sucrose biosynthesis II

Organism: Marchantia polymorpha
Source: MpolymorphaCyc enzyme list, placed on PMN pathways by enzyme name (computationally predicted pathway/genome database)

Identifier: PWY-7238
Synonyms: sucrose biosynthesis II (from starch degradation intermediates); sucrose biosynthesis II (plant cytosol)
Pathway class: Sucrose Biosynthesis
Linked pathways: maltose -> TRANS-RXN-239 -> starch degradation II; D-glucopyranose -> starch degradation II -> glucose [in] => glucose [out]
Expected taxonomic range: Viridiplantae
Evidence in the reference record: experimental
References: PMID 16661543, 17080591, 20696445, 14996213, 23393426, 16640603, 16980562

Summary (from the reference record of this pathway):
General Background Sucrose is an important disaccharide in plants and plays a major role in moving carbon through the plant via the phloem from "source" tissues such as photosynthesizing leaves to "sink" tissues such as roots [PMID 23393426]. In the light, triose phosphate, the product of photosynthetic carbon fixation, is transported from the chloroplast into the cytoplasm where it is transformed to hexose phosphate by enzymes of the gluconeogenesis pathway. These hexoses are then used in sucrose biosynthesis. However, as shown in this pathway, sucrose is also produced from the degradation of starch reserves using maltose and β-D-glucopyranose exported from the chloroplast [PMID 23393426]. About This Pathway During starch breakdown in the chloroplast, maltose and β-D-glucopyranose are liberated through a cascade of different enzymatic reactions. maltose can then be transported to the cytosol via MEX1 while β-D-glucopyranose can be transported by pGlcT. In the cytosol, the maltose is used by DPE2 to attach glucosyl units to the poorly defined class of compounds referred to as Soluble HeteroGlycans (SHG). This liberates one glucose directly, but PHS2 can also liberate the deposited glucose from SHG in the form of α-D-glucopyranose 1-phosphate [PMID 16980562, 23393426, 16640603]. This can then be used in a series of reactions shared with the other sucrose biosynthesis pathway. Namely, α-D-glucopyranose 1-phosphate can be converted to UDP-α-D-glucose and then sucrose via a sucrose 6F-phosphate intermediate. Meanwhile, the β-D-glucopyranose derived from starch degradation can be converted to β-D-glucose 6-phosphate vias the activity of cytosolic hexokinase. This product can also then be funneled toward the production of α-D-glucopyranose 1-phosphate via the activity of a phosphoglucomutase. There is another enzyme that can form sucrose - EC 2.4.1.13, sucrose synthase. However, the name of this latter enzyme is misleading, since it has been shown that under most physiological conditions it catalyzes a sucrose cleavage reaction, and is thus involved in sucrose degradation (see sucrose degradation II (sucrose synthase)).

Reactions in order:
1. a plant soluble heteroglycan + maltose <=> a plant soluble heteroglycan + D-glucopyranose (EC 2.4.1.25; RXN-14354)
   no enzyme is linked to this step in the database
2. D-glucopyranose + ATP => D-glucopyranose 6-phosphate + ADP + H+ (EC 2.7.1.1, 2.7.1.2; GLUCOKIN-RXN)
   enzyme: hexokinase, encoded by Mapoly0020s0008, Mapoly0022s0069, Mapoly0056s0008
3. D-glucopyranose 6-phosphate <=> α-D-glucopyranose 1-phosphate (EC 5.4.2.2; PHOSPHOGLUCMUT-RXN)
   enzyme: phosphoglucomutase, encoded by Mapoly0048s0016, Mapoly0011s0106, Mapoly0202s0014
4. a plant soluble heteroglycan + phosphate => a plant soluble heteroglycan + α-D-glucopyranose 1-phosphate (EC 2.4.1.1; RXN-14353)
   no enzyme is linked to this step in the database
   follows step 1
5. α-D-glucopyranose 1-phosphate + UTP + H+ <=> UDP-α-D-glucose + diphosphate (EC 2.7.7.64, 2.7.7.9; GLUC1PURIDYLTRANS-RXN)
   no enzyme is linked to this step in the database
   follows step 3
6. α-D-glucose 6-phosphate <=> β-D-fructofuranose 6-phosphate (EC 5.3.1.9; PGLUCISOM-RXN)
   enzyme: glucose-6-phosphate isomerase, encoded by Mapoly0034s0044, Mapoly0057s0092
   follows step 2
7. UDP-α-D-glucose + β-D-fructofuranose 6-phosphate => sucrose 6F-phosphate + UDP + H+ (EC 2.4.1.14; SUCROSE-PHOSPHATE-SYNTHASE-RXN)
   enzyme: sucrose phosphate synthase, encoded by Mapoly0109s0040, Mapoly0007s0253
   follows step 5
8. sucrose 6F-phosphate + H2O => sucrose + phosphate (EC 3.1.3.24; SUCROSE-PHOSPHATASE-RXN)
   enzyme: sucrose phosphate phosphatase, encoded by Mapoly0079s0029, Mapoly0787s0001

Genes (12): Mapoly0020s0008, Mapoly0022s0069, Mapoly0056s0008, Mapoly0048s0016, Mapoly0011s0106, Mapoly0202s0014, Mapoly0034s0044, Mapoly0057s0092, Mapoly0109s0040, Mapoly0007s0253, Mapoly0079s0029, Mapoly0787s0001
